Signalling to ERKs

Organism: Drosophila melanogaster
Source: Reactome R-DME-187687

Inferred computationally, by protein orthology, from the curated human pathway; names of forms and residue numbers follow that pathway's proteins.

Parent pathway: Signaling by NTRK1 (TRKA)
Contains the pathways:
- Prolonged ERK activation events
- Signalling to RAS

Evidence (PubMed): 10508738

Participating genes (sub-pathways included) (14): 14-3-3zeta, Dsor1, MAPk-Ak2, Raf, Rap1, Ras85D, Rgl, Shc, Sos, drk, p38a, p38b, p38c, rl